Organism: Streptomyces caelestis. Proteins placed by automatic annotation (unreviewed entries).

Member: enoyl-[acyl-carrier-protein] reductase (NADH) (EC 1.3.1.9). Genes: ADK41_16555 (A0A0M9X8V7), HDA41_001780 (A0A7W9H1R9)
  a 2,3-saturated acyl-[ACP] + NAD(+) = a (2E)-enoyl-[ACP] + NADH + H(+) [RHEA:10240]

Pathway: mycolic acid biosynthesis (lipid metabolism) in Streptomyces caelestis.
